Ribosome 30S subunit in Desulfitobacterium hafniense Y51

Genome GCF_000010045.1 (Clostridia); 21 of 21 orthologous groups present.

- RpsA, Ribosomal protein S1 (COG0539): DSY_RS12150 (WP_005811135.1, 661 aa)
- RpsB, Ribosomal protein S2 (COG0052): DSY_RS13685 (WP_011460417.1, 244 aa)
- RpsC, Ribosomal protein S3 (COG0092): DSY_RS02610 (WP_005810152.1, 219 aa)
- RpsD, Ribosomal protein S4 or related protein (COG0522): DSY_RS02710 (WP_011459108.1, 208 aa)
- RpsE, Ribosomal protein S5 (COG0098): DSY_RS02660 (WP_005810132.1, 166 aa)
- RpsF, Ribosomal protein S6 (COG0360): DSY_RS26715 (WP_011462318.1, 95 aa)
- RpsG, Ribosomal protein S7 (COG0049): DSY_RS02560 (WP_005810168.1, 156 aa)
- RpsH, Ribosomal protein S8 (COG0096): DSY_RS02645 (WP_011459105.1, 132 aa)
- RpsI, Ribosomal protein S9 (COG0103): DSY_RS03950 (WP_005814701.1, 131 aa)
- RpsJ, Ribosomal protein S10 (COG0051): DSY_RS02575 (WP_005810163.1, 102 aa)
- RpsK, Ribosomal protein S11 (COG0100): DSY_RS02705 (WP_005810114.1, 129 aa)
- RpsL, Ribosomal protein S12 (COG0048): DSY_RS02555 (WP_011459097.1, 140 aa)
- RpsM, Ribosomal protein S13 (COG0099): DSY_RS02700 (WP_005810116.1, 123 aa)
- RpsN, Ribosomal protein S14 (COG0199): DSY_RS27045 (WP_011459104.1, 61 aa)
- RpsO, Ribosomal protein S15P/S13E (COG0184): DSY_RS13510 (WP_005808855.1, 88 aa)
- RpsP, Ribosomal protein S16 (COG0228): DSY_RS13940 (WP_005813195.1, 88 aa)
- RpsQ, Ribosomal protein S17 (COG0186): DSY_RS02625 (WP_011459100.1, 86 aa)
- RpsR, Ribosomal protein S18 (COG0238): DSY_RS27850 (WP_011462317.1, 76 aa)
- RpsS, Ribosomal protein S19 (COG0185): DSY_RS02600 (WP_005810155.1, 93 aa)
- RpsT, Ribosomal protein S20 (COG0268): DSY_RS16780 (WP_005816503.1, 90 aa)
- RpsU, Ribosomal protein S21 (COG0828): DSY_RS16675 (WP_005816464.1, 58 aa)
